Hydrolases: acting on acid anhydrides (EC 3.6) in the metabolic network misc_iNJ661m of Mycobacterium tuberculosis (strain ATCC 25618 / H37Rv)

- Inorganic diphosphatase (PPA): diphosphate + H2O => H(+) + 2 phosphate [cytoplasm]. Genes: ppa. EC 3.6.1.1
- Phosphoribosyl-ATP pyrophosphatase (PRATPP): 1-(5-Phosphoribosyl)-ATP + H2O => diphosphate + H(+) + 1-(5-Phosphoribosyl)-AMP [cytoplasm]. Genes: hisE. EC 3.6.1.31
- Dihydroneopterin monophosphate dephosphorylase (DNMPPA): 7,8-dihydroneopterin 3'-phosphate + H2O => a 7,8-dihydroneopterin + phosphate [cytoplasm]. EC 3.6.1, 3.6.1.-
- CDP-Diacylglycerol pyrophostatase (n-C16:0) (CDAPPA160): 1,2-dihexadecanoyl-sn-glycero-3-CDP + H2O => CMP + 2 H(+) + 1,2-dihexadecanoyl-sn-glycero-3-phosphate [cytoplasm]. Genes: cdh. EC 3.6.1.26
- GTP diphosphohydrolase (GTPH1): GTP + 2 H2O => GMP + 2 H(+) + 2 phosphate [cytoplasm]. Genes: relA. EC 3.6.1.5
- Nucleoside triphosphate pyrophosphorylase (gtp) (NTPP2): GTP + H2O => GMP + diphosphate + H(+) [cytoplasm]. EC 3.6.1.55, 3.6.1.9, 3.6.1.8
- Nucleoside triphosphate pyrophosphorylase (ctp) (NTPP4): CTP + H2O => CMP + diphosphate + H(+) [cytoplasm]. EC 3.6.1.9, 3.6.1.65, 3.6.1.8
- Nucleoside triphosphate pyrophosphorylase (utp) (NTPP8): UTP + H2O => diphosphate + UMP + H(+) [cytoplasm]. EC 3.6.1.9
- Dihydroneopterin triphosphate pyrophosphatase (DNTPPA): 7,8-dihydroneopterin 3'-triphosphate + H2O => diphosphate + 7,8-dihydroneopterin 3'-phosphate + H(+) [cytoplasm]. EC 3.6.1.67
- Nucleoside triphosphate pyrophosphorylase (datp) (NTPP5): dATP + H2O => diphosphate + H(+) + dAMP [cytoplasm]. EC 3.6.1.8, 3.6.1.9
- Nucleoside triphosphate pyrophosphorylase (dctp) (NTPP3): dCTP + H2O => diphosphate + H(+) + dCMP [cytoplasm]. EC 3.6.1.12, 3.6.1.9, 3.6.1.23, 3.6.1.65
- Nucleoside triphosphate pyrophosphorylase (dttp) (NTPP7): dTTP + H2O => diphosphate + H(+) + dTMP [cytoplasm]. EC 3.6.1.9
- DUTP diphosphatase (DUTPDP): dUTP + H2O => diphosphate + H(+) + dUMP [cytoplasm]. Genes: dut. EC 3.6.1.23
